Organism: Homo sapiens

Components:
1. TNNC2 (Troponin C, skeletal muscle, UniProt P02585)
2. DTD1 (D-aminoacyl-tRNA deacylase 1, UniProt Q8TEA8)
3. CNPPD1 (Protein CNPPD1, UniProt Q9BV87)

hu.MAP: huMAP3_00027.1
Evidence: machine learning method evidence used in automatic assertion (ECO:0008004)

Complex: Predicted complex CNPPD1-DTD1-TNNC2
Complex Portal accession: CPX-23209